Organism: Salix purpurea
Source: PlantRegMap
Method: promoter scan with the factor's binding motif, no further support

Genes with the motif in their promoter (542):
SapurV1A.0665s0070, SapurV1A.0037s0720, SapurV1A.0615s0100, SapurV1A.0753s0020, SapurV1A.0806s0200, SapurV1A.0104s0270, SapurV1A.1173s0080, SapurV1A.0596s0160, SapurV1A.0006s0400, SapurV1A.0048s0050, SapurV1A.0824s0010, SapurV1A.0233s0190, SapurV1A.0037s0740, SapurV1A.0378s0020, SapurV1A.0011s0170, SapurV1A.0182s0250, SapurV1A.1746s0020, SapurV1A.5271s0020, SapurV1A.1022s0060, SapurV1A.2629s0030, SapurV1A.0118s0160, SapurV1A.0015s0140, SapurV1A.0145s0320, SapurV1A.3449s0010, SapurV1A.2311s0020,
SapurV1A.0212s0090, SapurV1A.0226s0150, SapurV1A.0041s0370, SapurV1A.0014s0810, SapurV1A.0045s0210, SapurV1A.0693s0030, SapurV1A.0389s0240, SapurV1A.0096s0120, SapurV1A.0165s0060, SapurV1A.0862s0030, SapurV1A.0084s0200, SapurV1A.1247s0040, SapurV1A.0750s0040, SapurV1A.4329s0010, SapurV1A.1422s0040, SapurV1A.0341s0160, SapurV1A.1008s0010, SapurV1A.0517s0170, SapurV1A.0124s0120, SapurV1A.0219s0060, SapurV1A.0594s0050, SapurV1A.0071s0180, SapurV1A.0362s0300, SapurV1A.0337s0050, SapurV1A.0344s0360,
SapurV1A.0723s0110, SapurV1A.1200s0030, SapurV1A.0895s0050, SapurV1A.0072s0290, SapurV1A.0354s0240, SapurV1A.0125s0430, SapurV1A.0085s0330, SapurV1A.1519s0050, SapurV1A.0069s0050, SapurV1A.5859s0020, SapurV1A.0186s0500, SapurV1A.0810s0120, SapurV1A.0001s1990, SapurV1A.1021s0020, SapurV1A.1370s0030, SapurV1A.0259s0180, SapurV1A.0673s0170, SapurV1A.0559s0290, SapurV1A.0002s0050, SapurV1A.0836s0110, SapurV1A.0029s0160, SapurV1A.0206s0120, SapurV1A.0129s0110, SapurV1A.0002s0200, SapurV1A.0174s0190,
SapurV1A.3534s0010, SapurV1A.0053s0400, SapurV1A.1674s0040, SapurV1A.0582s0040, SapurV1A.0133s0210, SapurV1A.0159s0160, SapurV1A.1705s0020, SapurV1A.0369s0170, SapurV1A.1449s0060, SapurV1A.0151s0290, SapurV1A.0354s0120, SapurV1A.0228s0370, SapurV1A.0511s0140, SapurV1A.0201s0220, SapurV1A.2536s0010, SapurV1A.0626s0140, SapurV1A.0714s0020, SapurV1A.0382s0290, SapurV1A.0894s0090, SapurV1A.0985s0020, SapurV1A.0170s0130, SapurV1A.1070s0170, SapurV1A.1631s0030, SapurV1A.0220s0100, SapurV1A.1776s0020,
SapurV1A.2882s0010, SapurV1A.0044s0210, SapurV1A.0390s0090, SapurV1A.1482s0030, SapurV1A.0136s0490, SapurV1A.0144s0330, SapurV1A.0596s0170, SapurV1A.0511s0160, SapurV1A.3523s0010, SapurV1A.1124s0130, SapurV1A.0899s0200, SapurV1A.1420s0040, SapurV1A.0055s0190, SapurV1A.0366s0090, SapurV1A.0406s0080, SapurV1A.2911s0020, SapurV1A.1099s0040, SapurV1A.0447s0050, SapurV1A.0821s0030, SapurV1A.0326s0090, SapurV1A.0003s0470, SapurV1A.0259s0170, SapurV1A.0498s0160, SapurV1A.5959s0010, SapurV1A.0435s0160,
SapurV1A.0020s0310, SapurV1A.0041s0630, SapurV1A.1130s0080, SapurV1A.0095s0180, SapurV1A.0726s0080, SapurV1A.0289s0390, SapurV1A.0113s0360, SapurV1A.1108s0030, SapurV1A.0326s0120, SapurV1A.0013s0420, SapurV1A.1944s0030, SapurV1A.2248s0020, SapurV1A.2542s0010, SapurV1A.0021s0920, SapurV1A.0557s0060, SapurV1A.0035s0690, SapurV1A.0924s0070, SapurV1A.1115s0040, SapurV1A.0895s0090, SapurV1A.0531s0030, SapurV1A.0263s0110, SapurV1A.1076s0050, SapurV1A.0386s0180, SapurV1A.0025s0860, SapurV1A.0412s0100,
SapurV1A.0435s0130, SapurV1A.0005s0760, SapurV1A.0016s0650, SapurV1A.1667s0020, SapurV1A.0116s0040, SapurV1A.0025s0830, SapurV1A.1252s0030, SapurV1A.1414s0080, SapurV1A.0024s0040, SapurV1A.0390s0040, SapurV1A.0025s0420, SapurV1A.0054s0350, SapurV1A.0220s0270, SapurV1A.0010s1160, SapurV1A.2063s0010, SapurV1A.0328s0030, SapurV1A.0016s1130, SapurV1A.0004s0310, SapurV1A.0028s0080, SapurV1A.3962s0010, SapurV1A.0039s0630, SapurV1A.1397s0050, SapurV1A.0310s0050, SapurV1A.2022s0060, SapurV1A.6022s0010,
SapurV1A.0262s0020, SapurV1A.1787s0010, SapurV1A.3555s0010, SapurV1A.1269s0020, SapurV1A.1320s0090, SapurV1A.0663s0100, SapurV1A.6544s0010, SapurV1A.5364s0030, SapurV1A.0834s0080, SapurV1A.0072s0670, SapurV1A.0356s0270, SapurV1A.2307s0010, SapurV1A.0329s0070, SapurV1A.0226s0240, SapurV1A.0392s0150, SapurV1A.1450s0020, SapurV1A.0452s0040, SapurV1A.0580s0090, SapurV1A.0070s0200, SapurV1A.0021s0960, SapurV1A.0116s0010, SapurV1A.0565s0040, SapurV1A.0163s0500, SapurV1A.0305s0110, SapurV1A.0329s0110,
SapurV1A.0130s0310, SapurV1A.0453s0110, SapurV1A.0090s0450, SapurV1A.0784s0150, SapurV1A.0084s0510, SapurV1A.0670s0050, SapurV1A.0838s0040, SapurV1A.0220s0170, SapurV1A.1101s0040, SapurV1A.1436s0040, SapurV1A.0007s0960, SapurV1A.0231s0050, SapurV1A.0020s0120, SapurV1A.0008s0920, SapurV1A.0581s0140, SapurV1A.0762s0070, SapurV1A.0566s0020, SapurV1A.0291s0100, SapurV1A.0043s0340, SapurV1A.0442s0020, SapurV1A.0208s0120, SapurV1A.0095s0680, SapurV1A.0067s0430, SapurV1A.0651s0140, SapurV1A.1073s0060,
SapurV1A.0365s0120, SapurV1A.0869s0210, SapurV1A.2424s0020, SapurV1A.4397s0010, SapurV1A.0474s0070, SapurV1A.0225s0240, SapurV1A.0013s1180, SapurV1A.0122s0140, SapurV1A.0717s0140, SapurV1A.1007s0010, SapurV1A.1101s0010, SapurV1A.1233s0050, SapurV1A.0724s0050, SapurV1A.0038s0750, SapurV1A.0001s0470, SapurV1A.0068s0130, SapurV1A.0784s0010, SapurV1A.0792s0100, SapurV1A.0222s0130, SapurV1A.0086s0390, SapurV1A.0259s0030, SapurV1A.0005s0080, SapurV1A.0281s0320, SapurV1A.0258s0210, SapurV1A.1849s0010,
SapurV1A.1521s0030, SapurV1A.0159s0340, SapurV1A.0358s0080, SapurV1A.0023s0450, SapurV1A.0072s0400, SapurV1A.0708s0120, SapurV1A.1297s0020, SapurV1A.1171s0140, SapurV1A.0656s0160, SapurV1A.0031s0350, SapurV1A.0038s0090, SapurV1A.0015s0290, SapurV1A.1516s0010, SapurV1A.1036s0030, SapurV1A.0031s0200, SapurV1A.1112s0050, SapurV1A.2014s0030, SapurV1A.0162s0420, SapurV1A.0952s0110, SapurV1A.0043s0740, SapurV1A.0130s0160, SapurV1A.0024s0490, SapurV1A.2756s0030, SapurV1A.1163s0010, SapurV1A.0391s0030,
SapurV1A.0708s0050, SapurV1A.0175s0110, SapurV1A.0053s0490, SapurV1A.0006s0740, SapurV1A.0167s0440, SapurV1A.1446s0090, SapurV1A.0952s0070, SapurV1A.0204s0150, SapurV1A.0296s0200, SapurV1A.0410s0100, SapurV1A.0081s0630, SapurV1A.0806s0240, SapurV1A.1712s0040, SapurV1A.0099s0370, SapurV1A.0213s0320, SapurV1A.0287s0030, SapurV1A.0265s0100, SapurV1A.0410s0120, SapurV1A.0362s0170, SapurV1A.5526s0010, SapurV1A.0812s0030, SapurV1A.0940s0010, SapurV1A.0220s0070, SapurV1A.0292s0020, SapurV1A.0034s0750,
SapurV1A.0317s0330, SapurV1A.0408s0200, SapurV1A.0278s0230, SapurV1A.0105s0180, SapurV1A.0931s0070, SapurV1A.0117s0240, SapurV1A.0368s0040, SapurV1A.0274s0200, SapurV1A.1446s0010, SapurV1A.1207s0030, SapurV1A.2827s0010, SapurV1A.0087s0100, SapurV1A.0087s0150, SapurV1A.0542s0190, SapurV1A.0515s0020, SapurV1A.5931s0010, SapurV1A.1683s0100, SapurV1A.0449s0020, SapurV1A.0218s0250, SapurV1A.4221s0020, SapurV1A.0041s0050, SapurV1A.0708s0180, SapurV1A.0708s0020, SapurV1A.0192s0190, SapurV1A.0002s0560,
SapurV1A.2044s0060, SapurV1A.1134s0050, SapurV1A.0112s0250, SapurV1A.0036s1270, SapurV1A.0123s0350, SapurV1A.1149s0090, SapurV1A.1009s0080, SapurV1A.0985s0120, SapurV1A.0263s0260, SapurV1A.2806s0020, SapurV1A.0034s0680, SapurV1A.0052s0400, SapurV1A.1156s0010, SapurV1A.0168s0170, SapurV1A.0417s0210, SapurV1A.0131s0100, SapurV1A.2721s0010, SapurV1A.0544s0160, SapurV1A.0021s1000, SapurV1A.1845s0030, SapurV1A.0404s0080, SapurV1A.0270s0260, SapurV1A.0248s0090, SapurV1A.0700s0120, SapurV1A.0061s0210,
SapurV1A.0282s0230, SapurV1A.1245s0040, SapurV1A.0230s0030, SapurV1A.5859s0010, SapurV1A.4545s0010, SapurV1A.1038s0010, SapurV1A.0605s0030, SapurV1A.0128s0510, SapurV1A.0664s0120, SapurV1A.0473s0020, SapurV1A.1557s0040, SapurV1A.0283s0340, SapurV1A.0155s0390, SapurV1A.2320s0030, SapurV1A.2777s0020, SapurV1A.0019s0370, SapurV1A.0136s0050, SapurV1A.0057s0310, SapurV1A.1179s0080, SapurV1A.0941s0050, SapurV1A.0044s0200, SapurV1A.0316s0230, SapurV1A.1387s0030, SapurV1A.3796s0010, SapurV1A.2081s0010,
SapurV1A.0178s0010, SapurV1A.0014s0580, SapurV1A.0430s0060, SapurV1A.1123s0030, SapurV1A.0048s0070, SapurV1A.1011s0040, SapurV1A.1277s0010, SapurV1A.0054s0650, SapurV1A.0749s0060, SapurV1A.0019s0810, SapurV1A.0070s0540, SapurV1A.0261s0270, SapurV1A.0490s0280, SapurV1A.0634s0040, SapurV1A.0425s0190, SapurV1A.0159s0290, SapurV1A.1505s0030, SapurV1A.1849s0030, SapurV1A.0054s0460, SapurV1A.0067s0020, SapurV1A.0093s0170, SapurV1A.0233s0180, SapurV1A.6276s0020, SapurV1A.1942s0010, SapurV1A.0577s0090,
SapurV1A.0648s0100, SapurV1A.0232s0160, SapurV1A.0152s0460, SapurV1A.0025s0870, SapurV1A.0909s0010, SapurV1A.0882s0050, SapurV1A.0218s0520, SapurV1A.0161s0260, SapurV1A.0044s0660, SapurV1A.0195s0250, SapurV1A.5957s0010, SapurV1A.0014s1050, SapurV1A.0921s0080, SapurV1A.0253s0390, SapurV1A.0035s0650, SapurV1A.0001s2900, SapurV1A.0580s0180, SapurV1A.0928s0040, SapurV1A.0179s0100, SapurV1A.0489s0210, SapurV1A.0373s0080, SapurV1A.2187s0040, SapurV1A.0138s0130, SapurV1A.2016s0030, SapurV1A.0025s0400,
SapurV1A.0312s0020, SapurV1A.0216s0110, SapurV1A.0080s0390, SapurV1A.0339s0100, SapurV1A.0147s0310, SapurV1A.2722s0040, SapurV1A.2217s0030, SapurV1A.1526s0020, SapurV1A.0020s0090, SapurV1A.1959s0010, SapurV1A.0271s0260, SapurV1A.0013s0310, SapurV1A.0142s0330, SapurV1A.0308s0270, SapurV1A.1875s0010, SapurV1A.0240s0170, SapurV1A.0191s0120, SapurV1A.0498s0080, SapurV1A.0584s0030, SapurV1A.0558s0100, SapurV1A.0075s0180, SapurV1A.0317s0080, SapurV1A.0920s0040, SapurV1A.0557s0280, SapurV1A.1490s0050,
SapurV1A.0599s0070, SapurV1A.0022s0190, SapurV1A.1941s0030, SapurV1A.0205s0040, SapurV1A.0629s0040, SapurV1A.0042s0090, SapurV1A.0030s0370, SapurV1A.0362s0290, SapurV1A.0152s0470, SapurV1A.0088s0690, SapurV1A.1635s0020, SapurV1A.1089s0050, SapurV1A.0221s0160, SapurV1A.0875s0040, SapurV1A.0537s0260, SapurV1A.0099s0040, SapurV1A.1396s0030, SapurV1A.0005s1390, SapurV1A.0221s0090, SapurV1A.0117s0150, SapurV1A.0086s0400, SapurV1A.0632s0200, SapurV1A.0915s0110, SapurV1A.0011s0790, SapurV1A.0006s1490,
SapurV1A.0056s0050, SapurV1A.0604s0210, SapurV1A.1798s0040, SapurV1A.4585s0020, SapurV1A.1799s0010, SapurV1A.1478s0010, SapurV1A.0801s0160, SapurV1A.0082s0240, SapurV1A.0173s0140, SapurV1A.0361s0060, SapurV1A.0107s0380, SapurV1A.0083s0180, SapurV1A.0158s0060, SapurV1A.1171s0030, SapurV1A.1170s0040, SapurV1A.0175s0250, SapurV1A.0673s0160, SapurV1A.3536s0010, SapurV1A.4372s0010, SapurV1A.1100s0140, SapurV1A.0134s0340, SapurV1A.0189s0020, SapurV1A.0160s0240, SapurV1A.0687s0050, SapurV1A.0787s0110,
SapurV1A.0789s0060, SapurV1A.5591s0010, SapurV1A.2112s0020, SapurV1A.0474s0080, SapurV1A.0159s0090, SapurV1A.0105s0300, SapurV1A.1854s0050, SapurV1A.3454s0020, SapurV1A.1150s0180, SapurV1A.0838s0070, SapurV1A.0313s0180, SapurV1A.1232s0020, SapurV1A.0100s0200, SapurV1A.0476s0070, SapurV1A.0477s0170, SapurV1A.0557s0240, SapurV1A.0264s0050, SapurV1A.0064s0230, SapurV1A.2373s0010, SapurV1A.0278s0200, SapurV1A.0010s0630, SapurV1A.0126s0290, SapurV1A.0451s0180, SapurV1A.0498s0060, SapurV1A.0883s0060,
SapurV1A.0095s0220, SapurV1A.0508s0210, SapurV1A.0732s0020, SapurV1A.2062s0020, SapurV1A.0470s0220, SapurV1A.0218s0410, SapurV1A.1853s0010, SapurV1A.0012s0210, SapurV1A.0773s0020, SapurV1A.1886s0030, SapurV1A.0025s0480, SapurV1A.1726s0020, SapurV1A.0302s0170, SapurV1A.1018s0010, SapurV1A.2554s0020, SapurV1A.0117s0500, SapurV1A.0347s0130

Regulon: SapurV1A.2567s0040 targets
